Glyoxylate cycle in Hyaloscypha bicolor E

Class: Carbohydrate metabolism. Proteins placed by automatic annotation (unreviewed entries).

Sub-pathway: (S)-malate from isocitrate
Step 2 of 2: malate synthase (EC 2.3.3.9). Genes: K444DRAFT_618097 (A0A2J6SVE3)
  glyoxylate + acetyl-CoA + H2O = (S)-malate + CoA + H(+) [RHEA:18181]
